Organism: Streptomyces gardneri. Proteins placed by automatic annotation (unreviewed entries).

Sub-pathway: acetoacetate and fumarate from L-phenylalanine
Step 4 of 6: homogentisate 1,2-dioxygenase (EC 1.13.11.5). Genes: hmgA (SGA01_34730, A0A4Y3RLR9)
  homogentisate + O2 = 4-maleylacetoacetate + H(+) [RHEA:15449]

Not placed at a step:
Other members. Genes: SGA01_66180 (A0A4Y3RWB5)

Pathway: L-phenylalanine degradation (amino-acid degradation) in Streptomyces gardneri.
